Riboflavin metabolism in Flavobacterium frigidarium
Subsystem of Flavobacterium_frigidarium_S26_bc22_testmultiplegenomes (TheMEMOLab/SalmonMicrobialGenomeAtlas_SMGA), a genome-scale metabolic model of Flavobacterium frigidarium. It holds 9 reactions and 6 genes.
The model file names no subsystems; reactions are grouped by the subsystem or pathway that their identifiers have in BiGG, VMH, KEGG or MetaCyc, so a group may be only a fragment of its pathway.

- 3 H2O + GTP => 3 H+ + Diphosphate + Formate + 2 5 Diamino 6 hydroxy 4 5 phosphoribosylamino pyrimidine in the cytosol. GTP 7 8 8 9 dihydrolase diphosphate forming (EC 3.5.4.25), encoded by Flavobacterium_frigidarium_S26_bc22__testmultiplegenomes.RAST.CDS.575.
- H2O + H+ + 2 5 Diamino 6 hydroxy 4 5 phosphoribosylamino pyrimidine => Ammonium + 5-Amino-6-(5'-phosphoribosylamino)uracil in the cytosol. 2 5 Diamino 6 hydroxy 4 5 phosphoribosylamino pyrimidine 2 aminohydrolase (EC 3.5.4.26), encoded by Flavobacterium_frigidarium_S26_bc22__testmultiplegenomes.RAST.CDS.2436.
- NADP+ + 5-Amino-6-(5'-phosphoribitylamino)uracil <=> H+ + NADPH + 5-Amino-6-(5'-phosphoribosylamino)uracil in the cytosol. 5 amino 6 5 phosphoribitylaminouracil NADP plus 1 oxidoreductase (EC 1.1.1.193), encoded by Flavobacterium_frigidarium_S26_bc22__testmultiplegenomes.RAST.CDS.2436.
- D-Ribulose 5-phosphate => H+ + Formate + 3,4-dihydroxy-2-butanone 4-phosphate in the cytosol. D ribulose 5 phosphate formate lyase L 3 4 dihydroxybutan 2 one 4 phosphate forming (EC 4.1.99.12), encoded by Flavobacterium_frigidarium_S26_bc22__testmultiplegenomes.RAST.CDS.3282 or Flavobacterium_frigidarium_S26_bc22__testmultiplegenomes.RAST.CDS.575.
- 4-(1-D-Ribitylamino)-5-aminouracil + 3,4-dihydroxy-2-butanone 4-phosphate => 2 H2O + H+ + Phosphate + 6,7-Dimethyl-8-(1-D-ribityl)lumazine in the cytosol. 5 amino 6 D ribitylaminouracil butanedionetransferase (EC 2.5.1.78), encoded by Flavobacterium_frigidarium_S26_bc22__testmultiplegenomes.RAST.CDS.968.
- H+ + 2 6,7-Dimethyl-8-(1-D-ribityl)lumazine => Riboflavin + 4-(1-D-Ribitylamino)-5-aminouracil in the cytosol. 6 7 Dimethyl 8 1 D ribityllumazine 6 7 dimethyl 8 1 D ribityllumazine 2 3 butanediyltransferase (EC 2.5.1.9), encoded by Flavobacterium_frigidarium_S26_bc22__testmultiplegenomes.RAST.CDS.1931.
- ATP + Riboflavin <=> H+ + ADP + FMN in the cytosol. ATP riboflavin 5 phosphotransferase (EC 2.7.1.26), encoded by Flavobacterium_frigidarium_S26_bc22__testmultiplegenomes.RAST.CDS.1526.
- ATP + FMN => Diphosphate + FAD in the cytosol. ATP FMN adenylyltransferase (EC 2.7.7.2), encoded by Flavobacterium_frigidarium_S26_bc22__testmultiplegenomes.RAST.CDS.1526.
- H2O + H+ + 2,5-diamino-6-ribitylamino-4(3H)-pyrimidinone 5'-phosphate => Ammonium + 5-Amino-6-(5'-phosphoribitylamino)uracil in the cytosol. 2 5 diamino 6 ribitylamino 43H pyrimidinone 5 phosphate deaminase (EC 3.5.4.-), encoded by Flavobacterium_frigidarium_S26_bc22__testmultiplegenomes.RAST.CDS.2436.

Genes: Flavobacterium_frigidarium_S26_bc22__testmultiplegenomes.RAST.CDS.1931, Flavobacterium_frigidarium_S26_bc22__testmultiplegenomes.RAST.CDS.1526, Flavobacterium_frigidarium_S26_bc22__testmultiplegenomes.RAST.CDS.575, Flavobacterium_frigidarium_S26_bc22__testmultiplegenomes.RAST.CDS.2436, Flavobacterium_frigidarium_S26_bc22__testmultiplegenomes.RAST.CDS.968, Flavobacterium_frigidarium_S26_bc22__testmultiplegenomes.RAST.CDS.3282